Purine nucleoside salvage in Pseudofulvimonas gallinarii

Class: Purine metabolism. Proteins placed by automatic annotation (unreviewed entries).

Member: purine-nucleoside phosphorylase (EC 2.4.2.1). Genes: EDC25_101212 (A0A4S3L0D4)
  a purine D-ribonucleoside + phosphate = a purine nucleobase + alpha-D-ribose 1-phosphate [RHEA:19805]
